Transport in Clostridium frigidicarnis DSM 12271
Subsystem of EMBL GEMs Clostridium frigidicarnis DSM 12271, a genome-scale metabolic model of Clostridium frigidicarnis DSM 12271. It holds 83 reactions and 93 genes.
The model file names no subsystems; reactions are grouped by the subsystem or pathway that their identifiers have in BiGG, VMH, KEGG or MetaCyc, so a group may be only a fragment of its pathway.

- H+ [extracellular space] + 2 Hydroxymethyl phenol [extracellular space] <=> H+ [cytosol] + 2 Hydroxymethyl phenol [cytosol]. 2  hydroxymethyl phenol transport inout via proton symport, no gene assigned.
- H+ [extracellular space] + 2-Phosphoglycolate [extracellular space] <=> 2-Phosphoglycolate [cytosol] + H+ [cytosol]. 2 Phosphoglycolate transport inout via proton symport, no gene assigned.
- 5-Methylthio-D-ribose [extracellular space] + H+ [extracellular space] <=> 5-Methylthio-D-ribose [cytosol] + H+ [cytosol]. 5 Methylthio D ribose transport inout via proton symport, no gene assigned.
- Phosphoenolpyruvate [cytosol] + N-Acetyl-D-glucosamine [extracellular space] => N-Acetyl-D-glucosamine 6-phosphate [cytosol] + Pyruvate [cytosol]. N-Acetyl-D-glucosamine transport via PEP:Pyr PTS, encoded by WP_090039295.1 and WP_090041582.1 and WP_090041689.1.
- Adenosine [extracellular space] + H+ [extracellular space] => Adenosine [cytosol] + H+ [cytosol]. Adenosine transport in via proton symport, encoded by WP_090039618.1.
- ATP [cytosol] + H2O [cytosol] + L-Arabinose [extracellular space] => ADP [cytosol] + L-Arabinose [cytosol] + H+ [cytosol] + Phosphate [cytosol]. L-arabinose transport via ABC system (EC 3.6.3.17), encoded by WP_090041913.1.
- L-Arabinose [extracellular space] + H+ [extracellular space] <=> L-Arabinose [cytosol] + H+ [cytosol]. L-arabinose transport via proton symport, no gene assigned.
- Phosphoenolpyruvate [cytosol] + Arbutin [extracellular space] => Arbutin 6-phosphate [cytosol] + Pyruvate [cytosol]. Arbutin transport via PEPPyr PTS, encoded by WP_090039295.1 and WP_090039914.1 and WP_090041582.1.
- L-Aspartate [extracellular space] + H+ [extracellular space] <=> L-Aspartate [cytosol] + H+ [cytosol]. L aspartate reversible transport via proton symport, encoded by WP_090038998.1.
- R R 2 3 Butanediol [cytosol] <=> R R 2 3 Butanediol [extracellular space]. R R  butanediol transport, no gene assigned.
- ATP [cytosol] + Calcium [cytosol] + H2O [cytosol] => ADP [cytosol] + H+ [cytosol] + Phosphate [cytosol] + Calcium [extracellular space]. Calcium efflux  via ABC system (EC 3.6.3, 3.6.3.8), encoded by WP_090038104.1.
- Calcium [cytosol] + H+ [extracellular space] <=> H+ [cytosol] + Calcium [extracellular space]. Calcium transport inout via proton antiporter, encoded by WP_090042805.1.
- ATP [cytosol] + Cadmium [cytosol] + H2O [cytosol] => ADP [cytosol] + H+ [cytosol] + Phosphate [cytosol] + Cadmium [extracellular space]. Cadmium transport out via ABC system (EC 3.6.3.46), encoded by WP_090041937.1.
- Phosphoenolpyruvate [cytosol] + Cellobiose [extracellular space] => Pyruvate [periplasm] + 6pgg c [cytosol]. Cellobiose transport via PEP:Pyr PTS, encoded by WP_090041966.1.
- ATP [cytosol] + H2O [cytosol] + Choline [extracellular space] => ADP [cytosol] + Choline [cytosol] + H+ [cytosol] + Phosphate [cytosol]. Choline transport via ABC system, encoded by WP_090040290.1 and WP_090041354.1.
- ATP [cytosol] + H2O [cytosol] + Choline sulfate [extracellular space] => ADP [cytosol] + H+ [cytosol] + Phosphate [cytosol] + Choline sulfate [cytosol]. Choline sulfate transport in via ABC system, no gene assigned.
- Citrate [extracellular space] + H+ [extracellular space] + Nickel [extracellular space] => Citrate [cytosol] + H+ [cytosol] + Nickel [cytosol]. Citrate transport in via Ni complex, no gene assigned.
- ATP [cytosol] + Cu2+ [cytosol] + H2O [cytosol] => ADP [cytosol] + H+ [cytosol] + Phosphate [cytosol] + Cu2+ [extracellular space]. Copper export via ATPase (EC 3.6.3.4), encoded by WP_090040448.1.
- Cytidine [extracellular space] + H+ [extracellular space] => Cytidine [cytosol] + H+ [cytosol]. Cytidine transport in via proton symport, encoded by WP_090039617.1 or WP_090039618.1.
- D-Alanine [extracellular space] + H+ [extracellular space] <=> D-Alanine [cytosol] + H+ [cytosol]. D-alanine transport via proton symport, encoded by WP_090039025.1 or WP_090042998.1.
- ATP [cytosol] + H2O [cytosol] + Cys-Gly [extracellular space] => ADP [cytosol] + Cys-Gly [cytosol] + H+ [cytosol] + Phosphate [cytosol]. Dipeptide transport via ABC system  cgly, encoded by WP_090041093.1 and WP_090041095.1 and WP_090041096.1 and WP_090041099.1.
- Ethanolamine [extracellular space] + H+ [extracellular space] => Ethanolamine [cytosol] + H+ [cytosol]. Ethanolamine transport inout via proton symport, encoded by WP_090042246.1.
- ATP [cytosol] + H2O [cytosol] + Fe2+ [extracellular space] => ADP [cytosol] + Fe2+ [cytosol] + H+ [cytosol] + Phosphate [cytosol]. Iron (II) transport via ABC system, encoded by WP_090039652.1 or WP_090041264.1 or (WP_090041756.1 and WP_090041757.1) or (WP_090042020.1 and WP_090042023.1).
- Phosphoenolpyruvate [cytosol] + D-Fructose [extracellular space] => D-Fructose 1-phosphate [cytosol] + Pyruvate [cytosol]. D-fructose transport via PEP:Pyr PTS, encoded by WP_090038768.1 or (WP_090038768.1 and WP_090039295.1 and WP_090041582.1).
- Fumarate [extracellular space] + H+ [extracellular space] <=> Fumarate [cytosol] + H+ [cytosol]. Fumarate reversible transport via symport, encoded by WP_090042295.1.
- D-Galactose [extracellular space] + H+ [extracellular space] => D-Galactose [cytosol] + H+ [cytosol]. D galactose transport in via proton symport, no gene assigned.
- Phosphoenolpyruvate [cytosol] + Galactitol [extracellular space] => Galactitol 1-phosphate [cytosol] + Pyruvate [cytosol]. Galactitol transport via PEP:Pyr PTS, no gene assigned.
- D-Galacturonate [extracellular space] + H+ [extracellular space] <=> D-Galacturonate [cytosol] + H+ [cytosol]. D-galacturonate transport via proton symport, reversible, encoded by WP_090039784.1.
- Phosphoenolpyruvate [cytosol] + D-Glucosamine [extracellular space] => D-Glucosamine 6-phosphate [cytosol] + Pyruvate [cytosol]. D-glucosamine transport via PEP:Pyr PTS, encoded by WP_090039295.1 and WP_090041582.1 and WP_090041898.1.
- Phosphoenolpyruvate [cytosol] + D-Glucose [extracellular space] => D-Glucose 6-phosphate [cytosol] + Pyruvate [cytosol]. D-glucose transport via PEP:Pyr PTS, encoded by WP_090039295.1 and WP_090041582.1 and WP_090041682.1.
- D-Glucuronate [extracellular space] + H+ [extracellular space] <=> D-Glucuronate [cytosol] + H+ [cytosol]. D-glucuronate transport via proton symport, reversible, encoded by WP_090039784.1.
- ATP [cytosol] + H2O [cytosol] + L-Glutamate [extracellular space] => ADP [cytosol] + L-Glutamate [cytosol] + H+ [cytosol] + Phosphate [cytosol]. L-glutamate transport via ABC system (EC 3.6.3.21), encoded by WP_090038842.1 and WP_090038844.1.
- L-Glutamate [extracellular space] + H+ [extracellular space] <=> L-Glutamate [cytosol] + H+ [cytosol]. L glutamate transport via proton symport  reversible, encoded by WP_090038998.1 or WP_090040189.1.
- L-Glutamate [extracellular space] + Sodium [extracellular space] => L-Glutamate [cytosol] + Sodium [cytosol]. Na+/glutamate symport, encoded by WP_090038998.1 or WP_090039679.1 or WP_090043238.1.
- Glycerol 3-phosphate [extracellular space] + H+ [extracellular space] => Glycerol 3-phosphate [cytosol] + H+ [cytosol]. Glycerol 3 phosphate transport in via proton symport, encoded by WP_090038982.1.
- ATP [cytosol] + H2O [cytosol] + Glycine betaine [extracellular space] => ADP [cytosol] + Glycine betaine [cytosol] + H+ [cytosol] + Phosphate [cytosol]. Glycine betaine transport via ABC system, encoded by WP_090040290.1 and WP_090041354.1.
- Glycine betaine [extracellular space] + H+ [extracellular space] <=> Glycine betaine [cytosol] + H+ [cytosol]. Glycine betaine transport via proton symport, reversible, encoded by WP_090042628.1.
- ATP [cytosol] + H2O [cytosol] + Glycerol 3-phosphate [extracellular space] => ADP [cytosol] + Glycerol 3-phosphate [cytosol] + H+ [cytosol] + Phosphate [cytosol]. Sn-Glycerol 3-phosphate transport via ABC system (EC 3.6.3.20), encoded by WP_090040042.1 and WP_090040043.1 and WP_090040045.1.
- Glycerol [extracellular space] => Glycerol [cytosol]. Glycerol transport via uniport (facilitated diffusion), encoded by WP_090040484.1.
- H+ [periplasm] + Hexadecanoate (n-C16:0) [periplasm] => H+ [cytosol] + Hexadecanoate (n-C16:0) [cytosol]. Hexadecanoate transport via proton symport, no gene assigned.
- H+ [extracellular space] + 4-Hydroxyphenylacetate [extracellular space] <=> H+ [cytosol] + 4-Hydroxyphenylacetate [cytosol]. Ydroxyphenylacetate transport in via proton symporter, no gene assigned.
- H+ [extracellular space] + Hydroquinone [extracellular space] <=> H+ [cytosol] + Hydroquinone [cytosol]. Hydroquinone transport inout via proton symport, no gene assigned.
- Indole 3 acetaldehyde [cytosol] <=> Indole 3 acetaldehyde [extracellular space]. Indoleacetaldehyde transport  extracellular, no gene assigned.
- H+ [extracellular space] + L-Isoleucine [extracellular space] <=> H+ [cytosol] + L-Isoleucine [cytosol]. L isoleucine reversible transport via proton symport, encoded by WP_090038516.1 or WP_090042610.1 or WP_090042629.1.
- ATP [cytosol] + H2O [cytosol] + Potassium [extracellular space] => ADP [cytosol] + H+ [cytosol] + Potassium [cytosol] + Phosphate [cytosol]. Potassium ABC transporter (EC 3.6.3.12), encoded by WP_090042336.1 and WP_090042337.1 and WP_090042338.1.
- H+ [extracellular space] + L-Leucine [extracellular space] <=> H+ [cytosol] + L-Leucine [cytosol]. L leucine reversible transport via proton symport, encoded by WP_090038516.1 or WP_090042610.1 or WP_090042629.1.
- H+ [extracellular space] + L-Malate [extracellular space] <=> H+ [cytosol] + L-Malate [cytosol]. L malate reversible transport via proton symport, encoded by WP_090042295.1.
- Phosphoenolpyruvate [cytosol] + D-Mannose [extracellular space] => D-Mannose 6-phosphate [cytosol] + Pyruvate [cytosol]. D-mannose transport via PEP:Pyr PTS, encoded by WP_090042660.1.
- ATP [cytosol] + H2O [cytosol] + L-Methionine [extracellular space] => ADP [cytosol] + H+ [cytosol] + L-Methionine [cytosol] + Phosphate [cytosol]. L-methionine transport via ABC system, encoded by (WP_090038531.1 and WP_090038533.1 and WP_090042463.1) or (WP_090038533.1 and WP_090042461.1 and WP_090042463.1).
- ATP [cytosol] + H2O [cytosol] + L methionine R oxide [extracellular space] => ADP [cytosol] + H+ [cytosol] + Phosphate [cytosol] + L methionine R oxide [cytosol]. L methionine R oxide transport via ABC system, encoded by WP_090038533.1 and WP_090042461.1 and WP_090042463.1.
- ATP [cytosol] + H2O [cytosol] + Magnesium [extracellular space] => ADP [cytosol] + H+ [cytosol] + Magnesium [cytosol] + Phosphate [cytosol]. Magnesium transport via ABC system (EC 3.6.3.2), encoded by WP_090042301.1.
- Magnesium [extracellular space] => Magnesium [cytosol]. Magnesium transport in/out via permease (no H+), encoded by WP_090038705.1.
- Sodium [cytosol] + 2 H+ [extracellular space] => 2 H+ [cytosol] + Sodium [extracellular space]. Sodium proton antiporter (H:NA is 2), encoded by WP_090042963.1.
- H+ [extracellular space] + Nitrite [extracellular space] <=> H+ [cytosol] + Nitrite [cytosol]. Nitrite transport in via proton symport, reversible, encoded by WP_090042648.1.
- H+ [periplasm] + Undecaprenyl diphosphate galactose-rhamnose-mannose-abequose-acetyl [cytosol] => H+ [cytosol] + Undecaprenyl diphosphate galactose-rhamnose-mannose-abequose-acetyl [periplasm]. O-antigen unit (O5) translocase, no gene assigned.
- Undecaprenyl diphosphate galactose-rhamnose-mannose-abequose-acetyl [periplasm] => Undecaprenyl diphosphate galactose-rhamnose-mannose-abequose-acetyl [extracellular space]. O-antigen unit (O5) translocase, no gene assigned.
- H+ [periplasm] + Octadecenoate (n-C18:1) [periplasm] => H+ [cytosol] + Octadecenoate (n-C18:1) [cytosol]. Octadecenoate transport via proton symport, no gene assigned.
- H+ [extracellular space] + L Ornithine [extracellular space] => H+ [cytosol] + L Ornithine [cytosol]. Ornithine transport in via proton symport, encoded by WP_090041722.1.
- H+ [extracellular space] + Phenylacetic acid [extracellular space] <=> H+ [cytosol] + Phenylacetic acid [cytosol]. PACt2r, no gene assigned.
- Phthiocerol dimycocerosate A (Mtb) [cytosol] => Phthiocerol dimycocerosate A (Mtb) [extracellular space]. Pdima translocase, no gene assigned.
- ATP [cytosol] + H2O [cytosol] + Phosphate [extracellular space] => ADP [cytosol] + H+ [cytosol] + 2 Phosphate [cytosol]. Phosphate transport via ABC system (EC 3.6.3.27), encoded by WP_090038449.1.
- 3 Sodium [extracellular space] + Phosphate [extracellular space] => 3 Sodium [cytosol] + Phosphate [cytosol]. Phosphate transport in/out via three Na+ symporter, encoded by WP_090041548.1.
- ATP [cytosol] + H2O [cytosol] + L-Proline [extracellular space] => ADP [cytosol] + H+ [cytosol] + Phosphate [cytosol] + L-Proline [cytosol]. L-proline transport via ABC system, encoded by (WP_090039779.1 and WP_090042740.1) or (WP_090040290.1 and WP_090041354.1).
- 3 H+ [cytosol] + NAD+ [cytosol] + Ferredoxin (reduced form 4:2) [cytosol] => NADH [cytosol] + 2 H+ [extracellular space] + Ferredoxin (oxidized form 4:2) [cytosol]. Ferredoxin:NAD oxidoreductase ( 2 protons traslocation), encoded by WP_090041044.1 and WP_090041046.1 and WP_090041047.1 and WP_090041049.1 and WP_090041051.1 and WP_090041102.1.
- Phosphoenolpyruvate [cytosol] + Salicin [extracellular space] => Pyruvate [cytosol] + Salicin 6-phosphate [cytosol]. Salicin transport via PEP:Pyr PTS, encoded by WP_090039295.1 and WP_090039914.1 and WP_090041582.1.
- H+ [extracellular space] + Sulfate [extracellular space] => H+ [cytosol] + Sulfate [cytosol]. Sulfate transport in via proton symport, encoded by WP_090039568.1 or WP_090042333.1.
- Sulfur [extracellular space] <=> Sulfur [cytosol]. Sulfur diffusion, spontaneous (no gene).
- ATP [cytosol] + H2O [cytosol] + Taurine [extracellular space] => ADP [cytosol] + H+ [cytosol] + Phosphate [cytosol] + Taurine [cytosol]. Taurine transport via ABC system (EC 3.6.3.36), encoded by WP_090041996.1 and WP_090041997.1 and WP_090041999.1.
- H+ [extracellular space] + Thymidine [extracellular space] => H+ [cytosol] + Thymidine [cytosol]. Thymidine transport in via proton symport, encoded by WP_090039617.1 or WP_090039618.1.
- H+ [extracellular space] + Thymine [extracellular space] <=> H+ [cytosol] + Thymine [cytosol]. Thymine transport inout via proton symport, no gene assigned.
- H+ [extracellular space] + L-Threonine [extracellular space] <=> H+ [cytosol] + L-Threonine [cytosol]. L threonine reversible transport via proton symport, encoded by WP_090038363.1.
- ATP [cytosol] + H2O [cytosol] + Trehalose [extracellular space] => ADP [cytosol] + H+ [cytosol] + Phosphate [cytosol] + Trehalose [cytosol]. Trehalose  transport via ABC system, no gene assigned.
- H+ [extracellular space] + L-Tryptophan [extracellular space] <=> H+ [cytosol] + L-Tryptophan [cytosol]. L tryptophan reversible transport via proton symport, encoded by WP_090042968.1.
- H+ [periplasm] + Tetradecanoate (n-C14:0) [periplasm] => H+ [cytosol] + Tetradecanoate (n-C14:0) [cytosol]. Tetradecanoate transport via proton symport, no gene assigned.
- H+ [extracellular space] + L-Tyrosine [extracellular space] <=> H+ [cytosol] + L-Tyrosine [cytosol]. L tyrosine reversible transport via proton symport, no gene assigned.
- H+ [extracellular space] + Uracil [extracellular space] => H+ [cytosol] + Uracil [cytosol]. Uracil transport in via proton symport, encoded by WP_090039194.1.
- H+ [extracellular space] + L-Valine [extracellular space] <=> H+ [cytosol] + L-Valine [cytosol]. L valine reversible transport via proton symport, encoded by WP_090038516.1 or WP_090042610.1 or WP_090042629.1.
- H+ [extracellular space] + Xanthine [extracellular space] => H+ [cytosol] + Xanthine [cytosol]. Xanthine transport in via proton symport, encoded by WP_090039068.1 or WP_090042313.1.
- ATP [cytosol] + H2O [cytosol] + Zinc [extracellular space] => ADP [cytosol] + H+ [cytosol] + Phosphate [cytosol] + Zinc [cytosol]. Zinc transport via ABC system (EC 3.6.3.5), encoded by (WP_090039580.1 and WP_090039582.1 and WP_090039584.1) or (WP_090039582.1 and WP_090039584.1 and WP_090040528.1).
- ATP [cytosol] + H2O [cytosol] + Co2+ [extracellular space] => ADP [cytosol] + Co2+ [cytosol] + H+ [cytosol] + Phosphate [cytosol]. Cobalt transport via ABC system, encoded by (WP_090038812.1 and WP_090038814.1) or (WP_090041540.1 and WP_090041542.1 and WP_090041636.1).
- Co2+ [cytosol] <=> Co2+ [extracellular space]. Cobalt (Co+2) transport via diffusion (extracellular to cytoplasm), no gene assigned.
- ATP [cytosol] + H2O [cytosol] + D-Ribose [extracellular space] => ADP [cytosol] + H+ [cytosol] + Phosphate [cytosol] + D-Ribose [cytosol]. D-ribose transport via ABC system (EC 3.6.3.17), encoded by WP_090039709.1 and WP_090039711.1 and WP_090039713.1 and WP_090039715.1.
- ATP [cytosol] + H2O [cytosol] + D-Ribose [cytosol] => ADP [cytosol] + H+ [cytosol] + Phosphate [cytosol] + D-Ribose [extracellular space]. D ribose transport out via ABC system, encoded by WP_090039709.1 and WP_090039711.1 and WP_090039713.1 and WP_090039715.1.

Genes: WP_090039295.1, WP_090041582.1, WP_090041689.1, WP_090039618.1, WP_090041913.1, WP_090039914.1, WP_090038998.1, WP_090038104.1, WP_090042805.1, WP_090041937.1, WP_090041966.1, WP_090040290.1, WP_090041354.1, WP_090038812.1, WP_090038814.1, WP_090041540.1, WP_090041542.1, WP_090041636.1, WP_090040448.1, WP_090039617.1, WP_090039025.1, WP_090042998.1, WP_090041093.1, WP_090041095.1, WP_090041096.1, WP_090041099.1, WP_090042246.1, WP_090039652.1, WP_090041264.1, WP_090041756.1, WP_090041757.1, WP_090042020.1, WP_090042023.1, WP_090038768.1, WP_090042295.1, WP_090039784.1, WP_090041898.1, WP_090041682.1, WP_090038842.1, WP_090038844.1, WP_090040189.1, WP_090039679.1, WP_090043238.1, WP_090038982.1, WP_090042628.1, WP_090040042.1, WP_090040043.1, WP_090040045.1, WP_090040484.1, WP_090038516.1, WP_090042610.1, WP_090042629.1, WP_090042336.1, WP_090042337.1, WP_090042338.1, WP_090042660.1, WP_090038531.1, WP_090038533.1, WP_090042463.1, WP_090042461.1, WP_090042301.1, WP_090038705.1, WP_090042963.1, WP_090042648.1, WP_090041722.1, WP_090038449.1, WP_090041548.1, WP_090039779.1, WP_090042740.1, WP_090039709.1, WP_090039711.1, WP_090039713.1, WP_090039715.1, WP_090041044.1, WP_090041046.1, WP_090041047.1, WP_090041049.1, WP_090041051.1, WP_090041102.1, WP_090039568.1, WP_090042333.1, WP_090041996.1, WP_090041997.1, WP_090041999.1, WP_090038363.1, WP_090042968.1, WP_090039194.1, WP_090039068.1, WP_090042313.1, WP_090039580.1, WP_090039582.1, WP_090039584.1, WP_090040528.1